GMP biosynthesis in Flavonifractor plautii 1_3_50AFAA

Class: Purine metabolism. Proteins placed by automatic annotation (unreviewed entries).

Sub-pathway: GMP from XMP (L-Gln route)
Step 1 of 1: GMP synthase (glutamine-hydrolyzing) (EC 6.3.5.2). Genes: guaA (HMPREF9460_03931, A0A096D5L9)
  XMP + L-glutamine + ATP + H2O = GMP + L-glutamate + AMP + diphosphate + 2 H(+) [RHEA:11680]
